Organism: Lonicera japonica
Source: MapMan bin assignment (PLAZA 5.0)

Component AUG1 (1):
Lj2A395G21

Component AUG2 (1):
Lj1A780G55

Component AUG3 (1):
Lj1C100T5

Component AUG4 (1):
Lj8C169T24

Component AUG5 (1):
Lj4A124G55

Component AUG6 (1):
Lj7A605G77

Component AUG7 (1):
Lj7A559T94

Component AUG8 (1):
Lj7A462T54

MapMan bin: Cytoskeleton organisation > microtubular network > microtubule Tubulin heterodimer formation > Augmin gamma-Tubulin Ring Complex recruiting complex
Identifier: 20.1.2.2
Parent bin: Cytoskeleton organisation > microtubular network > microtubule Tubulin heterodimer formation
Child terms with annotated genes: Cytoskeleton organisation > microtubular network > microtubule Tubulin heterodimer formation > Augmin gamma-Tubulin Ring Complex recruiting complex > component AUG1 (1); Cytoskeleton organisation > microtubular network > microtubule Tubulin heterodimer formation > Augmin gamma-Tubulin Ring Complex recruiting complex > component AUG2 (1); Cytoskeleton organisation > microtubular network > microtubule Tubulin heterodimer formation > Augmin gamma-Tubulin Ring Complex recruiting complex > component AUG3 (1); Cytoskeleton organisation > microtubular network > microtubule Tubulin heterodimer formation > Augmin gamma-Tubulin Ring Complex recruiting complex > component AUG4 (1); Cytoskeleton organisation > microtubular network > microtubule Tubulin heterodimer formation > Augmin gamma-Tubulin Ring Complex recruiting complex > component AUG5 (1); Cytoskeleton organisation > microtubular network > microtubule Tubulin heterodimer formation > Augmin gamma-Tubulin Ring Complex recruiting complex > component AUG6 (1); Cytoskeleton organisation > microtubular network > microtubule Tubulin heterodimer formation > Augmin gamma-Tubulin Ring Complex recruiting complex > component AUG7 (1); Cytoskeleton organisation > microtubular network > microtubule Tubulin heterodimer formation > Augmin gamma-Tubulin Ring Complex recruiting complex > component AUG8 (1)
